Organism: Vanilla planifolia
Source: MapMan bin assignment (PLAZA 5.0)

Genes assigned to this bin (10):
HPP92_005086, HPP92_007558, HPP92_013047, HPP92_015332, HPP92_015351, HPP92_016793, HPP92_016831, HPP92_018235, HPP92_022030, HPP92_022587

MapMan bin: Solute transport > carrier-mediated transport > APC superfamily > AAAP family > solute transporter (AAAP)
Identifier: 24.2.3.4.7
Parent bin: Solute transport > carrier-mediated transport > APC superfamily > AAAP family
